Type VII secretion system in Tsukamurella paurometabola DSM 20162

Genome GCF_000092225.1 (Actinomycetota); 3 of 11 orthologous groups present.

- EccB, Type VII secretion system protein EccB (COG6049): TPAU_RS16825 (WP_013127951.1, 472 aa)
- EccC, Type VII secretion system protein EccC (COG6062): TPAU_RS01565 (WP_147291137.1, 1128 aa), TPAU_RS04280 (WP_013125541.1, 1335 aa)
- EspG, Type VII secretion-associated protein EspG (COG6054): TPAU_RS01590 (WP_013125019.1, 287 aa), TPAU_RS16845 (WP_013127955.1, 241 aa)
Not found in this genome: EccA (COG1223), EccE (COG6050), EspE (COG6052), EspF (COG6053), EspH (COG6055), EspJ (COG6056), EspK (COG6057), EssA (COG6051)
